Pathway: Pyruvate metabolism - Intrasporangium calvum
KEGG pathway ica00620
Organism: Intrasporangium calvum (Prokaryotes > Bacteria > Actinomycetota > Intrasporangium)
Genes are placed on KEGG's reference pathway by orthology. The organism may not use every step.
Only part of this genome's gene assignments is listed here.
Class: Metabolism > Carbohydrate metabolism

Pyruvate oxidation, pyruvate => acetyl-CoA (module M00307, complete in this genome):
1) Pyruvate + Thiamin diphosphate => 2-(alpha-Hydroxyethyl)thiamine diphosphate. Pyruvate + Thiamin diphosphate <=> 2-(alpha-Hydroxyethyl)thiamine diphosphate + CO2 (R00014, EC 1.2.4.1). Catalysed by pyruvate dehydrogenase E1 component: Intca_2059.
2) 2-(alpha-Hydroxyethyl)thiamine diphosphate + Enzyme N6-(lipoyl)lysine <=> [Dihydrolipoyllysine-residue acetyltransferase] S-acetyldihydrolipoyllysine + Thiamin diphosphate (R03270, EC 1.2.4.1). Catalysed by pyruvate dehydrogenase E1 component: Intca_2059.
3) [Dihydrolipoyllysine-residue acetyltransferase] S-acetyldihydrolipoyllysine <=> Acetyl-CoA + Enzyme N6-(dihydrolipoyl)lysine. Acetyl-CoA + Enzyme N6-(dihydrolipoyl)lysine <=> CoA + [Dihydrolipoyllysine-residue acetyltransferase] S-acetyldihydrolipoyllysine (R02569, EC 2.3.1.12). Catalysed by pyruvate dehydrogenase E2 component (dihydrolipoyllysine-residue acetyltransferase): Intca_2018, Intca_3136.
- Alternative to steps 1-3: Pyruvate => Acetyl-CoA. Pyruvate + CoA + NAD+ <=> Acetyl-CoA + CO2 + NADH + H+ (R00209, EC 1.2.1.104). Catalysed by pyruvate dehydrogenase E1 component: Intca_2059; dihydrolipoyl dehydrogenase: Intca_2017, Intca_2203; pyruvate dehydrogenase E2 component (dihydrolipoyllysine-residue acetyltransferase): Intca_2018, Intca_3136. Alternatively: 2 Reduced ferredoxin + Acetyl-CoA + CO2 + 2 H+ <=> 2 Oxidized ferredoxin + Pyruvate + CoA (R01196, EC 1.2.7.1, 1.2.7.11). Catalysed by 2-oxoglutarate/2-oxoacid ferredoxin oxidoreductase subunit alpha: Intca_0709; 2-oxoglutarate/2-oxoacid ferredoxin oxidoreductase subunit beta: Intca_0708; pyruvate-ferredoxin/flavodoxin oxidoreductase: Intca_3070. Alternatively: Pyruvate + CoA + Oxidized flavodoxin <=> Acetyl-CoA + CO2 + Reduced flavodoxin (R10866, EC 1.2.8.1). Catalysed by pyruvate-ferredoxin/flavodoxin oxidoreductase: Intca_3070.
4) Enzyme N6-(dihydrolipoyl)lysine <=> Enzyme N6-(lipoyl)lysine. Enzyme N6-(dihydrolipoyl)lysine + NAD+ <=> Enzyme N6-(lipoyl)lysine + NADH + H+ (R07618, EC 1.8.1.4). Catalysed by dihydrolipoyl dehydrogenase: Intca_2017, Intca_2203.

Phosphate acetyltransferase-acetate kinase pathway, acetyl-CoA => acetate (module M00579, complete in this genome):
1) Acetyl-CoA <=> Acetyl phosphate. Acetyl-CoA + Orthophosphate <=> CoA + Acetyl phosphate (R00230, EC 2.3.1.8). Catalysed by phosphate acetyltransferase: Intca_0705.
2) Acetyl phosphate <=> Acetate. ATP + Acetate <=> ADP + Acetyl phosphate (R00315, EC 2.7.2.1). Catalysed by acetate kinase: Intca_0704.

Further reactions:
- Pyruvate <=> Phosphoenolpyruvate. ATP + Pyruvate + Orthophosphate <=> AMP + Phosphoenolpyruvate + Diphosphate (R00206, EC 2.7.9.1). Catalysed by pyruvate, orthophosphate dikinase: Intca_3330.
- Oxaloacetate <=> (S)-Malate. (S)-Malate + NAD+ <=> Oxaloacetate + NADH + H+ (R00342, EC 1.1.1.37). Catalysed by malate dehydrogenase: Intca_1119.
- Pyruvate <=> Phosphoenolpyruvate. ATP + Pyruvate + H2O <=> AMP + Phosphoenolpyruvate + Orthophosphate (R00199, EC 2.7.9.2). Catalysed by pyruvate, water dikinase: Intca_0159.
- Phosphoenolpyruvate => Pyruvate. ATP + Pyruvate <=> ADP + Phosphoenolpyruvate (R00200, EC 2.7.1.40). Catalysed by pyruvate kinase: Intca_1646.
- Acetyl phosphate => Acetate. Acetyl phosphate + H2O <=> Acetate + Orthophosphate (R00317, EC 3.6.1.7). Catalysed by acylphosphatase: Intca_2306.
- Acetate <=> Acetyl adenylate. ATP + Acetate <=> Diphosphate + Acetyl adenylate (R00316, EC 6.2.1.1). Catalysed by acetyl-CoA synthetase: Intca_0366, Intca_0516.
- Acetyl adenylate <=> Acetyl-CoA. Acetyl adenylate + CoA <=> AMP + Acetyl-CoA (R00236, EC 6.2.1.1). Catalysed by acetyl-CoA synthetase: Intca_0366, Intca_0516.
- Acetyl-CoA => Acetoacetyl-CoA. 2 Acetyl-CoA <=> CoA + Acetoacetyl-CoA (R00238, EC 2.3.1.9). Catalysed by acetyl-CoA C-acetyltransferase: Intca_0938, Intca_1413, Intca_1890, Intca_2410.
- Acetyl-CoA => (S)-Malate. (S)-Malate + CoA <=> Acetyl-CoA + H2O + Glyoxylate (R00472, EC 2.3.3.9). Catalysed by malate synthase: Intca_0825.
- (S)-Malate <=> Pyruvate. (S)-Malate + NAD+ <=> Pyruvate + CO2 + NADH + H+ (R00214, EC 1.1.1.38). Catalysed by malate dehydrogenase (oxaloacetate-decarboxylating): Intca_0585, Intca_2523, Intca_2854.
- Pyruvate => Oxaloacetate. ATP + Pyruvate + HCO3- <=> ADP + Orthophosphate + Oxaloacetate (R00344, EC 6.4.1.1). Catalysed by pyruvate carboxylase: Intca_R0022.
- Acetyl-CoA => Malonyl-CoA. ATP + Acetyl-CoA + HCO3- <=> ADP + Orthophosphate + Malonyl-CoA (R00742, EC 6.4.1.2). Catalysed by acetyl-CoA/propionyl-CoA/long-chain acyl-CoA carboxylase, biotin carboxylase, biotin carboxyl carrier protein: biotin (Intca_1228).
- Acetyl-CoA => alpha-Isopropylmalate. alpha-Isopropylmalate + CoA <=> Acetyl-CoA + 3-Methyl-2-oxobutanoic acid + H2O (R01213, EC 2.3.3.13). Catalysed by 2-isopropylmalate synthase: Intca_2131, Intca_2347.
- Phosphoenolpyruvate => Pyruvate. Nucleoside triphosphate + Pyruvate <=> NDP + Phosphoenolpyruvate (R02320, EC 2.7.1.40). Catalysed by pyruvate kinase: Intca_1646.
- Oxaloacetate <=> Phosphoenolpyruvate. GTP + Oxaloacetate <=> GDP + Phosphoenolpyruvate + CO2 (R00431, EC 4.1.1.32). Catalysed by phosphoenolpyruvate carboxykinase (GTP): Intca_0310.
- Oxaloacetate <=> Phosphoenolpyruvate. ITP + Oxaloacetate <=> IDP + Phosphoenolpyruvate + CO2 (R00726, EC 4.1.1.32). Catalysed by phosphoenolpyruvate carboxykinase (GTP): Intca_0310.
- (S)-Malate <=> Fumarate. (S)-Malate <=> Fumarate + H2O (R01082, EC 4.2.1.2). Catalysed by fumarate hydratase, class I: Intca_2699; fumarate hydratase, class II: Intca_0703.
- (S)-Lactate => Pyruvate. (S)-Lactate + 2 Ferricytochrome c <=> Pyruvate + 2 Ferrocytochrome c + 2 H+ (R00196, EC 1.1.2.3). Catalysed by L-lactate dehydrogenase (cytochrome): Intca_2052.
- (S)-Lactate => Acetate. (S)-Lactate + Oxygen <=> Acetate + CO2 + H2O (R00319, EC 1.13.12.4). Catalysed by lactate 2-monooxygenase: Intca_3557.
- (S)-Lactate <=> Pyruvate. (S)-Lactate + NAD+ <=> Pyruvate + NADH + H+ (R00703, EC 1.1.1.27). Catalysed by L-lactate dehydrogenase: Intca_3315.
- Acetaldehyde <=> Acetyl-CoA. Acetaldehyde + CoA + NAD+ <=> Acetyl-CoA + NADH + H+ (R00228, EC 1.2.1.10). Catalysed by acetaldehyde dehydrogenase: Intca_1095.
- Acetaldehyde <=> Acetate. Acetaldehyde + NAD+ + H2O <=> Acetate + NADH + H+ (R00710, EC 1.2.1.3). Catalysed by aldehyde dehydrogenase (NAD+): Intca_1221, Intca_2146.
- Acetaldehyde <=> Acetate. Acetaldehyde + NADP+ + H2O <=> Acetate + NADPH + H+ (R00711, EC 1.2.1.-). Catalysed by aldehyde dehydrogenase: Intca_0294.
- Ethanol <=> Acetaldehyde. Ethanol + NAD+ <=> Acetaldehyde + NADH + H+ (R00754, EC 1.1.1.1). Catalysed by alcohol dehydrogenase, propanol-preferring: Intca_1887, Intca_3052.
- (R)-S-Lactoylglutathione => (R)-Lactate. (R)-S-Lactoylglutathione + H2O <=> Glutathione + (R)-Lactate (R01736, EC 3.1.2.6). Catalysed by hydroxyacylglutathione hydrolase: Intca_0848, Intca_1080, Intca_1846, Intca_3581.
- (R)-S-Lactoylglutathione <=> Methylglyoxal. (R)-S-Lactoylglutathione <=> Glutathione + Methylglyoxal (R02530, EC 4.4.1.5). Catalysed by lactoylglutathione lyase: Intca_3191.

Modules complete in this genome:
- Phosphate acetyltransferase-acetate kinase pathway, acetyl-CoA => acetate (M00579)
- Pyruvate oxidation, pyruvate => acetyl-CoA (M00307)
